Reactions with no subsystem in Microtetraspora glauca NBRC 14761
Subsystem of EMBL GEMs Microtetraspora glauca NBRC 14761, a genome-scale metabolic model of Microtetraspora glauca NBRC 14761. It holds 25 reactions and 16 genes.

1. Arsenate reductase (thioredoxin), EC 1.20.4.4
   Arsenate + Reduced thioredoxin → Arsenite + H2O + Oxidized thioredoxin  (cytosol)
   Genes: WP_082776627.1

2. 4 carboxymuconolactone decarboxylase, EC 4.1.1.44
   4-Carboxymuconolactone → CO2 + H+ + 5-Oxo-4,5-dihydrofuran-2-acetate  (cytosol)
   Genes: WP_061255524.1

3. Oxygen Independent coproporphyrinogen-III oxidase
   2 S-Adenosyl-L-methionine + Coproporphyrinogen III + 2 NADPH + 2 Ferredoxin (oxidized form 4:2) → 2 CO2 + 2 5'-Deoxyadenosine + 2 H+ + 2 L-Methionine + 2 NADP+ + Protoporphyrinogen IX + 2 Ferredoxin (reduced form 4:2)  (cytosol)
   Genes: WP_061260202.1

4. Biomass reaction
   0.000215957 10-Formyltetrahydrofolate + 0.497466 L-Alanine + 0.000215957 S-Adenosyl-L-methionine + 0.286451 L-Arginine + 0.233442 L-Asparagine + 0.233442 L-Aspartate + 52.4155 ATP + 0.00504062 Calcium + 0.00504062 Chloride + 0.000557809 CoA + 9.68419e-05 Co2+ + 0.129292 CTP + 0.000686609 Cu2+ + 0.0886878 L-Cysteine + 0.0253397 DATP + 0.0261638 DCTP + 0.0261638 DGTP + 0.0253397 DTTP + 0.000215957 FAD + 0.00650293 Fe2+ + 0.00756142 Fe3+ + 0.254849 L-Glutamine + 0.254849 L-Glutamate + 0.59329 Glycine + 0.208303 GTP + 47.0666 H2O + 0.0917461 L-Histidine + 0.281354 L-Isoleucine + 0.189029 Potassium + 0.436303 L-Leucine + 0.332324 L-Lysine + 0.148832 L-Methionine + 0.00840103 Magnesium + 0.000215957 5,10-Methylenetetrahydrofolate + 0.000669178 Mn2+ + 9.68419e-05 Menaquinol 8 + 0.00177318 NAD+ + 0.000432883 NADP+ + 0.179414 L-Phenylalanine + 0.214074 L-Proline + 0.000215957 Pyridoxal 5'-phosphate + 0.000215957 Riboflavin + 0.208977 L-Serine + 0.004201 Sulfate + 0.000215957 5,6,7,8-Tetrahydrofolate + 0.000215957 Thiamine diphosphate + 0.245675 L-Threonine + 0.0550478 L-Tryptophan + 0.133541 L-Tyrosine + 0.0968419 Undecaprenyl-diphospho-N-acetylmuramoyl-(N-acetylglucosamine)-L-ala-D-glu-meso-2,6-diaminopimeloyl-D-ala-D-ala + 0.139553 UTP + 0.409798 L-Valine + 0.000330231 Zinc → 52.2462 ADP + 52.2462 H+ + 52.242 Phosphate + 0.749462 Diphosphate  (cytosol)

5. 3 hydroxyacyl CoA dehydratase  3 hydroxydodecanoyl CoA
   (S)-3-Hydroxydodecanoyl-CoA ⇌ H2O + Trans Dodec 2 enoyl CoA  (cytosol)
   Genes: WP_061258387.1

6. 3 hydroxyacyl CoA dehydrogenase  acetoacetyl CoA
   Acetoacetyl-CoA + H+ + NADH ⇌ NAD+ + S 3 Hydroxybutyryl CoA  (cytosol)
   Genes: WP_061254864.1

7. 3 hydroxyacyl CoA dehydratase  3 hydroxybutanoyl CoA
   S 3 Hydroxybutyryl CoA ⇌ Crotonoyl-CoA + H2O  (cytosol)
   Genes: WP_061258387.1

8. HOPNTAL3, EC 4.1.3.39
   4-Hydroxy-2-oxopentanoate → Acetaldehyde + Pyruvate  (cytosol)
   Genes: WP_061257816.1

9. Acetaldehyde:ferredoxin oxidoreductase
   Acetaldehyde + H2O + Ferredoxin (oxidized form 4:2) → Acetate + 3 H+ + Ferredoxin (reduced form 4:2)  (cytosol)
   Genes: WP_061254983.1

10. Acetohydroxy acid isomeroreductase, EC 1.1.1.86
   (S)-2-Acetolactate + H+ + NADPH → (R)-2,3-Dihydroxy-3-methylbutanoate + NADP+  (cytosol)
   Genes: WP_061255244.1

11. 3-ketoacyl-CoA thiolase, EC 2.3.1.9
   3-Oxohexanoyl-CoA + CoA → Acetyl-CoA + Butanoyl-CoA  (cytosol)
   Genes: WP_061253980.1 or WP_061258242.1 or WP_061259790.1

12. Hydroxymethylglutaryl CoA synthase (ir), EC 2.3.3.10
   Acetoacetyl-CoA + Acetyl-CoA + H2O → CoA + H+ + Hydroxymethylglutaryl CoA  (cytosol)

13. 3-ketoacyl-CoA thiolase, EC 2.3.1.9
   3-Oxooctanoyl-CoA + CoA → Acetyl-CoA + Hexanoyl-CoA (n-C6:0CoA)  (cytosol)
   Genes: WP_061253980.1 or WP_061258242.1 or WP_061259790.1

14. 3-ketoacyl-CoA thiolase, EC 2.3.1.9
   3-Oxodecanoyl-CoA + CoA → Acetyl-CoA + Octanoyl-CoA (n-C8:0CoA)  (cytosol)
   Genes: WP_061253980.1 or WP_061258242.1 or WP_061259790.1

15. 3-ketoacyl-CoA thiolase, EC 2.3.1.9
   3-Oxododecanoyl-CoA + CoA → Acetyl-CoA + Decanoyl-CoA (n-C10:0CoA)  (cytosol)
   Genes: WP_061253980.1 or WP_061258242.1 or WP_061259790.1

16. 3-ketoacyl-CoA thiolase, EC 2.3.1.9
   3-Oxotetradecanoyl-CoA + CoA → Acetyl-CoA + Dodecanoyl-CoA (n-C12:0CoA)  (cytosol)
   Genes: WP_061253980.1 or WP_061258242.1 or WP_061259790.1

17. 3-ketoacyl-CoA thiolase, EC 2.3.1.9
   3-Oxohexadecanoyl-CoA + CoA → Acetyl-CoA + Tetradecanoyl-CoA (n-C14:0CoA)  (cytosol)
   Genes: WP_061253980.1 or WP_061258242.1 or WP_061259790.1

18. NADH oxidase, EC 1.6.3.3
   H+ + NADH + O2 → Hydrogen peroxide + NAD+  (cytosol)
   Genes: WP_061252797.1 and WP_082776413.1

19. Phosphoglucosamine mutase, EC 5.4.2.10
   D-Glucosamine 6-phosphate → D-Glucosamine 1-phosphate  (cytosol)

20. Phosphoglycerate kinase
   3-Phospho-D-glyceroyl phosphate + ADP ⇌ 3-Phospho-D-glycerate + ATP  (cytosol)
   Genes: WP_061255549.1

21. Phosphoglycerate mutase, EC 5.4.2.12
   3-Phospho-D-glycerate ⇌ D-Glycerate 2-phosphate  (cytosol)
   Genes: WP_061255296.1

22. SCYSSL
   2 Reduced glutathione + S-Sulfo-L-cysteine ⇌ L-Cysteine + Oxidized glutathione + H+ + Sulfite  (cytosol)

23. Cystathionine g lyase
   H2O + L Cystathionine → 2-Oxobutanoate + L-Cysteine + Ammonium  (cytosol)
   Genes: WP_061256383.1

24. Cystathionine b lyase
   H2O + L Cystathionine → L-Homocysteine + Ammonium + Pyruvate  (cytosol)
   Genes: WP_061256383.1

25. Cystathionine b synthase
   L-Homocysteine + L-Serine → H2O + L Cystathionine  (cytosol)